LPS lipid A biosynthesis in Actinocatenispora rupis

Class: Bacterial outer membrane biogenesis. Proteins placed by automatic annotation (unreviewed entries).

Member: glucosamine-1-phosphate N-acetyltransferase (EC 2.3.1.157); UDP-N-acetylglucosamine diphosphorylase (EC 2.7.7.23). Genes: glmU (Aru02nite_12080, A0A8J3NCD5)
  alpha-D-glucosamine 1-phosphate + acetyl-CoA = N-acetyl-alpha-D-glucosamine 1-phosphate + CoA + H(+) [RHEA:13725]
  N-acetyl-alpha-D-glucosamine 1-phosphate + UTP + H(+) = UDP-N-acetyl-alpha-D-glucosamine + diphosphate [RHEA:13509]
